Vibrio_splendidus_S51_bc46_testmultiplegenomes (TheMEMOLab/SalmonMicrobialGenomeAtlas_SMGA): CoA synthesis
Organism: Vibrio splendidus
12 reactions and 9 genes.

1. 3-methyl-2-oxobutanoate hydroxymethyltransferase, EC 2.1.2.11
   3-methyl-2-oxobutanoate + H2O + 5,10-Methylenetetrahydrofolate → 2-Dehydropantoate + 5,6,7,8-Tetrahydrofolate  (cytosol)
   Genes: Vibrio_splendidus_S51_bc46__testmultiplegenomes.RAST.CDS.2633

2. 2 dehydropantoate 2 reductase
   2-Dehydropantoate + H+ + NADPH ⇌ NADP+ + (R)-Pantoate  (cytosol)
   Genes: Vibrio_splendidus_S51_bc46__testmultiplegenomes.RAST.CDS.693

3. pantothenate synthase, EC 6.3.2.1
   beta-alanine + ATP + (R)-Pantoate → AMP + H+ + (R)-Pantothenate + Diphosphate  (cytosol)
   Genes: Vibrio_splendidus_S51_bc46__testmultiplegenomes.RAST.CDS.2634

4. Pantothenate Kinase, EC 2.7.1.33
   ATP + (R)-Pantothenate → D-4-Phosphopantothenate + ADP + H+  (cytosol)
   Genes: Vibrio_splendidus_S51_bc46__testmultiplegenomes.RAST.CDS.3021

5. Phosphopantothenate-Cysteine Ligase, EC 6.3.2, 6.3.2.5
   D-4-Phosphopantothenate + ATP + L-cysteine → N-((R)-4-Phosphopantothenoyl)-L-cysteine + AMP + H+ + Diphosphate  (cytosol)
   Genes: Vibrio_splendidus_S51_bc46__testmultiplegenomes.RAST.CDS.166

6. Phosphopantothenoylcysteine Decarboxylase, EC 4.1.1.36
   N-((R)-4-Phosphopantothenoyl)-L-cysteine + H+ → CO2 + Pantetheine 4-phosphate  (cytosol)
   Genes: Vibrio_splendidus_S51_bc46__testmultiplegenomes.RAST.CDS.166

7. Phosphopantetheine Adenylyltransferase (Ec 2.7.7.3)
   ATP + H+ + Pantetheine 4-phosphate → Dephospho-CoA + Diphosphate  (cytosol)
   Genes: Vibrio_splendidus_S51_bc46__testmultiplegenomes.RAST.CDS.176

8. Dephospho Coenzyme A Kinase, EC 2.7.1.24
   ATP + Dephospho-CoA → ADP + CoA + H+  (cytosol)
   Genes: Vibrio_splendidus_S51_bc46__testmultiplegenomes.RAST.CDS.2651

9. ATP:Pantothenate 4-Phosphotransferase
   ATP + pantetheine ⇌ ADP + H+ + Pantetheine 4-phosphate  (cytosol)
   Genes: Vibrio_splendidus_S51_bc46__testmultiplegenomes.RAST.CDS.3021

10. (R)-4-Phosphopantothenate:L-Cysteine Ligase Ec:6.3.2.5
   D-4-Phosphopantothenate + CTP + L-cysteine → N-((R)-4-Phosphopantothenoyl)-L-cysteine + CMP + H+ + Diphosphate  (cytosol)
   Genes: Vibrio_splendidus_S51_bc46__testmultiplegenomes.RAST.CDS.166

11. acyl-carrier protein synthase, EC 2.7.8.7
   apoprotein + CoA → acyl carrier protein + H+ + adenosine 3,5-bismonophosphate(4-)  (cytosol)
   Genes: Vibrio_splendidus_S51_bc46__testmultiplegenomes.RAST.CDS.2690

12. [acyl-carrier-protein] phosphodiesterase, EC 3.1.4.14
   acyl carrier protein + H2O → apoprotein + H+ + Pantetheine 4-phosphate  (cytosol)
   Genes: Vibrio_splendidus_S51_bc46__testmultiplegenomes.RAST.CDS.3487